ecModel_batch (Yeast-Species-GEMs, ec_Komagataella_pastoris_GEM): Fatty acid elongation
Organism: Komagataella pastoris (genes given as their S. cerevisiae orthologs)
53 reactions and 8 genes.

1. palmitoyl-CoA hydrolase (r_4910), EC 3.1.2.2, 3.1.2.22
   H2O + palmitoyl-CoA => CoA + H+ + palmitate  (cytoplasm)
   Genes: PAS_chr2-2_0107

2. peroxisomal acyl-CoA thioesterase (No1) (r_0844No1)
   decanoyl-CoA [peroxisome] + H2O [peroxisome] + 2.0425e-06 prot_P41903 [cytoplasm] => CoA [peroxisome] + decanoate [peroxisome] + H+ [peroxisome]
   Genes: TES1 [YJR019C]

3. peroxisomal acyl-CoA thioesterase (No1) (r_0845No1)
   H2O [peroxisome] + lauroyl-CoA [peroxisome] + 2.7421e-05 prot_P41903 [cytoplasm] => CoA [peroxisome] + H+ [peroxisome] + laurate [peroxisome]
   Genes: TES1 [YJR019C]

4. peroxisomal acyl-CoA thioesterase (No1) (r_0847No1)
   H2O [peroxisome] + palmitoyl-CoA [peroxisome] + 1.8155e-06 prot_P41903 [cytoplasm] => CoA [peroxisome] + H+ [peroxisome] + palmitate [peroxisome]
   Genes: TES1 [YJR019C]

5. peroxisomal acyl-CoA thioesterase (No1) (r_0848No1)
   H2O [peroxisome] + myristoyl-CoA [peroxisome] + 1.5179e-06 prot_P41903 [cytoplasm] => CoA [peroxisome] + H+ [peroxisome] + myristate [peroxisome]
   Genes: TES1 [YJR019C]

6. peroxisomal acyl-CoA thioesterase (No1) (r_0849No1)
   H2O [peroxisome] + stearoyl-CoA [peroxisome] + 2.2957e-06 prot_P41903 [cytoplasm] => CoA [peroxisome] + H+ [peroxisome] + stearate [peroxisome]
   Genes: TES1 [YJR019C]

7. peroxisomal acyl-CoA thioesterase (No1) (r_0850No1)
   H2O [peroxisome] + octanoyl-CoA [peroxisome] + 1.747e-06 prot_P41903 [cytoplasm] => CoA [peroxisome] + H+ [peroxisome] + octanoate [peroxisome]
   Genes: TES1 [YJR019C]

8. enoyl-ACP reductase (butanoyl-ACP) (No1) (r_2151No1)
   H+ [mitochondrion] + NADPH [mitochondrion] + trans-but-2-enoyl-ACP [mitochondrion] + 2.1335e-06 prot_P38071 [cytoplasm] => NADP(+) [mitochondrion] + butanoyl-ACP [mitochondrion]
   Genes: ETR1 [YBR026C]

9. enoyl-ACP reductase (hexanoyl-ACP) (No1) (r_2152No1)
   H+ [mitochondrion] + NADPH [mitochondrion] + trans-hex-2-enoyl-ACP [mitochondrion] + 2.1335e-06 prot_P38071 [cytoplasm] => NADP(+) [mitochondrion] + hexanoyl-ACP [mitochondrion]
   Genes: ETR1 [YBR026C]

10. enoyl-ACP reductase (octanoyl-ACP) (No1) (r_2153No1)
   H+ [mitochondrion] + NADPH [mitochondrion] + trans-oct-2-enoyl-ACP [mitochondrion] + 2.1335e-06 prot_P38071 [cytoplasm] => NADP(+) [mitochondrion] + octanoyl-ACP [mitochondrion]
   Genes: ETR1 [YBR026C]

11. B-ketoacyl-CoA reductase ((S)-3-hydroxytetradecanoyl-CoA) (No1) (r_2161No1)
   H+ [endoplasmic reticulum membrane] + 3-oxotetradecanoyl-CoA [endoplasmic reticulum membrane] + NADPH [endoplasmic reticulum membrane] + 8.5734e-10 prot_P38286 [cytoplasm] => NADP(+) [endoplasmic reticulum membrane] + (S)-3-hydroxytetradecanoyl-CoA [endoplasmic reticulum membrane]
   Genes: IFA38 [YBR159W]

12. B-hydroxyacyl-CoA dehydratase (trans-tetradec-2-enoyl-CoA) (No1) (r_2168No1)
   (S)-3-hydroxytetradecanoyl-CoA [endoplasmic reticulum membrane] + 6.3131e-11 prot_P40857 [cytoplasm] => H2O [endoplasmic reticulum membrane] + trans-tetradec-2-enoyl-CoA [endoplasmic reticulum membrane]
   Genes: PHS1 [YJL097W]

13. trans-2-enoyl-CoA reductase (n-C14:0CoA) (No1) (r_2175No1)
   H+ [endoplasmic reticulum membrane] + NADPH [endoplasmic reticulum membrane] + trans-tetradec-2-enoyl-CoA [endoplasmic reticulum membrane] + 2.1335e-06 prot_Q99190 [cytoplasm] => myristoyl-CoA [endoplasmic reticulum membrane] + NADP(+) [endoplasmic reticulum membrane]
   Genes: TSC13 [YDL015C]

14. B-hydroxyacyl-CoA dehydratase (trans-tetradec-2-enoyl-CoA) (reversible) (No1) (r_2168_REVNo1)
   H2O [endoplasmic reticulum membrane] + trans-tetradec-2-enoyl-CoA [endoplasmic reticulum membrane] + 6.3131e-11 prot_P40857 [cytoplasm] => (S)-3-hydroxytetradecanoyl-CoA [endoplasmic reticulum membrane]
   Genes: PHS1 [YJL097W]

15. B-ketoacyl-CoA reductase ((S)-3-hydroxypalmitoyl-CoA) (No1) (r_2162No1)
   H+ [endoplasmic reticulum membrane] + 3-oxopalmitoyl-CoA [endoplasmic reticulum membrane] + NADPH [endoplasmic reticulum membrane] + 8.5734e-10 prot_P38286 [cytoplasm] => NADP(+) [endoplasmic reticulum membrane] + (S)-3-hydroxypalmitoyl-CoA [endoplasmic reticulum membrane]
   Genes: IFA38 [YBR159W]

16. B-hydroxyacyl-CoA dehydratase (trans-hexadec-2-enoyl-CoA) (No1) (r_2169No1)
   (S)-3-hydroxypalmitoyl-CoA [endoplasmic reticulum membrane] + 6.3131e-11 prot_P40857 [cytoplasm] => H2O [endoplasmic reticulum membrane] + trans-hexadec-2-enoyl-CoA [endoplasmic reticulum membrane]
   Genes: PHS1 [YJL097W]

17. trans-2-enoyl-CoA reductase (n-C16:0CoA) (No1) (r_2176No1)
   H+ [endoplasmic reticulum membrane] + NADPH [endoplasmic reticulum membrane] + trans-hexadec-2-enoyl-CoA [endoplasmic reticulum membrane] + 2.1335e-06 prot_Q99190 [cytoplasm] => palmitoyl-CoA [endoplasmic reticulum membrane] + NADP(+) [endoplasmic reticulum membrane]
   Genes: TSC13 [YDL015C]

18. elongase II (3-oxooctadecanoyl-CoA) (No1) (r_2156No1)
   malonyl-CoA [endoplasmic reticulum membrane] + H+ [endoplasmic reticulum membrane] + palmitoyl-CoA [endoplasmic reticulum membrane] + 2.7778e-06 prot_P25358 [cytoplasm] => CO2 [endoplasmic reticulum membrane] + CoA [endoplasmic reticulum membrane] + 3-oxooctadecanoyl-CoA [endoplasmic reticulum membrane]
   Genes: ELO2 [YCR034W]

19. B-ketoacyl-CoA reductase (3-hydroxyoctadecanoyl-CoA) (No1) (r_2163No1)
   H+ [endoplasmic reticulum membrane] + 3-oxooctadecanoyl-CoA [endoplasmic reticulum membrane] + NADPH [endoplasmic reticulum membrane] + 8.5734e-10 prot_P38286 [cytoplasm] => NADP(+) [endoplasmic reticulum membrane] + 3-hydroxyoctadecanoyl-CoA [endoplasmic reticulum membrane]
   Genes: IFA38 [YBR159W]

20. B-hydroxyacyl-CoA dehydratase (trans-octadec-2-enoyl-CoA) (No1) (r_2170No1)
   3-hydroxyoctadecanoyl-CoA [endoplasmic reticulum membrane] + 6.3131e-11 prot_P40857 [cytoplasm] => H2O [endoplasmic reticulum membrane] + trans-octadec-2-enoyl-CoA [endoplasmic reticulum membrane]
   Genes: PHS1 [YJL097W]

21. trans-2-enoyl-CoA reductase (n-C18:0CoA) (No1) (r_2177No1)
   H+ [endoplasmic reticulum membrane] + NADPH [endoplasmic reticulum membrane] + trans-octadec-2-enoyl-CoA [endoplasmic reticulum membrane] + 2.1335e-06 prot_Q99190 [cytoplasm] => stearoyl-CoA [endoplasmic reticulum membrane] + NADP(+) [endoplasmic reticulum membrane]
   Genes: TSC13 [YDL015C]

22. elongase II or III (3-oxoicosanoyl-CoA) (arm) (arm_r_2157)
   malonyl-CoA + H+ + stearoyl-CoA => pmet_r_2157  (endoplasmic reticulum membrane)
   Genes: ELO2 [YCR034W] or ELO3 [YLR372W]

23. elongase II or III (3-oxoicosanoyl-CoA) (No1) (r_2157No1)
   2.7778e-06 prot_P25358 [cytoplasm] + pmet_r_2157 [endoplasmic reticulum membrane] => CO2 [endoplasmic reticulum membrane] + CoA [endoplasmic reticulum membrane] + 3-oxoicosanoyl-CoA [endoplasmic reticulum membrane]
   Genes: ELO2 [YCR034W]

24. B-ketoacyl-CoA reductase (3-hydroxyicosanoyl-CoA) (No1) (r_2164No1)
   H+ [endoplasmic reticulum membrane] + 3-oxoicosanoyl-CoA [endoplasmic reticulum membrane] + NADPH [endoplasmic reticulum membrane] + 8.5734e-10 prot_P38286 [cytoplasm] => NADP(+) [endoplasmic reticulum membrane] + 3-hydroxyicosanoyl-CoA [endoplasmic reticulum membrane]
   Genes: IFA38 [YBR159W]

25. B-hydroxyacyl-CoA dehydratase (trans-icos-2-enoyl-CoA) (No1) (r_2171No1)
   3-hydroxyicosanoyl-CoA [endoplasmic reticulum membrane] + 6.3131e-11 prot_P40857 [cytoplasm] => H2O [endoplasmic reticulum membrane] + trans-icos-2-enoyl-CoA [endoplasmic reticulum membrane]
   Genes: PHS1 [YJL097W]

26. trans-2-enoyl-CoA reductase (n-C20:0CoA) (No1) (r_2178No1)
   H+ [endoplasmic reticulum membrane] + NADPH [endoplasmic reticulum membrane] + trans-icos-2-enoyl-CoA [endoplasmic reticulum membrane] + 2.1335e-06 prot_Q99190 [cytoplasm] => icosanoyl-CoA [endoplasmic reticulum membrane] + NADP(+) [endoplasmic reticulum membrane]
   Genes: TSC13 [YDL015C]

27. elongase II or III (3-oxodocosanoyl-CoA) (arm) (arm_r_2158)
   malonyl-CoA + H+ + icosanoyl-CoA => pmet_r_2158  (endoplasmic reticulum membrane)
   Genes: ELO2 [YCR034W] or ELO3 [YLR372W]

28. elongase II or III (3-oxodocosanoyl-CoA) (No1) (r_2158No1)
   2.7778e-06 prot_P25358 [cytoplasm] + pmet_r_2158 [endoplasmic reticulum membrane] => CO2 [endoplasmic reticulum membrane] + CoA [endoplasmic reticulum membrane] + 3-oxodocosanoyl-CoA [endoplasmic reticulum membrane]
   Genes: ELO2 [YCR034W]

29. B-ketoacyl-CoA reductase (3-hydroxydocosanoyl-CoA) (No1) (r_2165No1)
   H+ [endoplasmic reticulum membrane] + 3-oxodocosanoyl-CoA [endoplasmic reticulum membrane] + NADPH [endoplasmic reticulum membrane] + 8.5734e-10 prot_P38286 [cytoplasm] => NADP(+) [endoplasmic reticulum membrane] + 3-hydroxydocosanoyl-CoA [endoplasmic reticulum membrane]
   Genes: IFA38 [YBR159W]

30. B-hydroxyacyl-CoA dehydratase (trans-docos-2-enoyl-CoA) (No1) (r_2172No1)
   3-hydroxydocosanoyl-CoA [endoplasmic reticulum membrane] + 6.3131e-11 prot_P40857 [cytoplasm] => H2O [endoplasmic reticulum membrane] + trans-docos-2-enoyl-CoA [endoplasmic reticulum membrane]
   Genes: PHS1 [YJL097W]

31. trans-2-enoyl-CoA reductase (n-C22:0CoA) (No1) (r_2179No1)
   H+ [endoplasmic reticulum membrane] + NADPH [endoplasmic reticulum membrane] + trans-docos-2-enoyl-CoA [endoplasmic reticulum membrane] + 2.1335e-06 prot_Q99190 [cytoplasm] => docosanoyl-CoA [endoplasmic reticulum membrane] + NADP(+) [endoplasmic reticulum membrane]
   Genes: TSC13 [YDL015C]

32. elongase II or III (3-oxotetracosanoyl-CoA) (arm) (arm_r_2159)
   malonyl-CoA + H+ + docosanoyl-CoA => pmet_r_2159  (endoplasmic reticulum membrane)
   Genes: ELO2 [YCR034W] or ELO3 [YLR372W]

33. elongase II or III (3-oxotetracosanoyl-CoA) (No1) (r_2159No1)
   2.7778e-06 prot_P25358 [cytoplasm] + pmet_r_2159 [endoplasmic reticulum membrane] => CO2 [endoplasmic reticulum membrane] + CoA [endoplasmic reticulum membrane] + 3-oxotetracosanoyl-CoA [endoplasmic reticulum membrane]
   Genes: ELO2 [YCR034W]

34. B-ketoacyl-CoA reductase (3-hydroxytetracosanoyl-CoA) (No1) (r_2166No1)
   H+ [endoplasmic reticulum membrane] + 3-oxotetracosanoyl-CoA [endoplasmic reticulum membrane] + NADPH [endoplasmic reticulum membrane] + 8.5734e-10 prot_P38286 [cytoplasm] => NADP(+) [endoplasmic reticulum membrane] + 3-hydroxytetracosanoyl-CoA [endoplasmic reticulum membrane]
   Genes: IFA38 [YBR159W]

35. B-hydroxyacyl-CoA dehydratase (trans-tetracos-2-enoyl-CoA) (No1) (r_2173No1)
   3-hydroxytetracosanoyl-CoA [endoplasmic reticulum membrane] + 6.3131e-11 prot_P40857 [cytoplasm] => H2O [endoplasmic reticulum membrane] + trans-tetracos-2-enoyl-CoA [endoplasmic reticulum membrane]
   Genes: PHS1 [YJL097W]

36. trans-2-enoyl-CoA reductase (n-C24:0CoA) (No1) (r_2180No1)
   H+ [endoplasmic reticulum membrane] + NADPH [endoplasmic reticulum membrane] + trans-tetracos-2-enoyl-CoA [endoplasmic reticulum membrane] + 2.1335e-06 prot_Q99190 [cytoplasm] => tetracosanoyl-CoA [endoplasmic reticulum membrane] + NADP(+) [endoplasmic reticulum membrane]
   Genes: TSC13 [YDL015C]

37. elongase III (3-oxohexacosanoyl-CoA) (No1) (r_2160No1)
   malonyl-CoA [endoplasmic reticulum membrane] + H+ [endoplasmic reticulum membrane] + tetracosanoyl-CoA [endoplasmic reticulum membrane] + 2.7778e-06 prot_P40319 [cytoplasm] => CO2 [endoplasmic reticulum membrane] + CoA [endoplasmic reticulum membrane] + 3-oxohexacosanoyl-CoA [endoplasmic reticulum membrane]
   Genes: ELO3 [YLR372W]

38. B-ketoacyl-CoA reductase ((S)-3-hydroxyhexacosanoyl-CoA) (No1) (r_2167No1)
   H+ [endoplasmic reticulum membrane] + 3-oxohexacosanoyl-CoA [endoplasmic reticulum membrane] + NADPH [endoplasmic reticulum membrane] + 8.5734e-10 prot_P38286 [cytoplasm] => NADP(+) [endoplasmic reticulum membrane] + (S)-3-hydroxyhexacosanoyl-CoA [endoplasmic reticulum membrane]
   Genes: IFA38 [YBR159W]

39. B-hydroxyacyl-CoA dehydratase (trans-hexacos-2-enoyl-CoA) (No1) (r_2174No1)
   (S)-3-hydroxyhexacosanoyl-CoA [endoplasmic reticulum membrane] + 6.3131e-11 prot_P40857 [cytoplasm] => H2O [endoplasmic reticulum membrane] + trans-hexacos-2-enoyl-CoA [endoplasmic reticulum membrane]
   Genes: PHS1 [YJL097W]

40. trans-2-enoyl-CoA reductase (n-C26:0CoA) (No1) (r_2181No1)
   H+ [endoplasmic reticulum membrane] + NADPH [endoplasmic reticulum membrane] + trans-hexacos-2-enoyl-CoA [endoplasmic reticulum membrane] + 2.1335e-06 prot_Q99190 [cytoplasm] => NADP(+) [endoplasmic reticulum membrane] + hexacosanoyl-CoA [endoplasmic reticulum membrane]
   Genes: TSC13 [YDL015C]

41. B-hydroxyacyl-CoA dehydratase (trans-hexacos-2-enoyl-CoA) (reversible) (No1) (r_2174_REVNo1)
   H2O [endoplasmic reticulum membrane] + trans-hexacos-2-enoyl-CoA [endoplasmic reticulum membrane] + 6.3131e-11 prot_P40857 [cytoplasm] => (S)-3-hydroxyhexacosanoyl-CoA [endoplasmic reticulum membrane]
   Genes: PHS1 [YJL097W]

42. B-hydroxyacyl-CoA dehydratase (trans-tetracos-2-enoyl-CoA) (reversible) (No1) (r_2173_REVNo1)
   H2O [endoplasmic reticulum membrane] + trans-tetracos-2-enoyl-CoA [endoplasmic reticulum membrane] + 6.3131e-11 prot_P40857 [cytoplasm] => 3-hydroxytetracosanoyl-CoA [endoplasmic reticulum membrane]
   Genes: PHS1 [YJL097W]

43. elongase II or III (3-oxotetracosanoyl-CoA) (No2) (r_2159No2)
   2.7778e-06 prot_P40319 [cytoplasm] + pmet_r_2159 [endoplasmic reticulum membrane] => CO2 [endoplasmic reticulum membrane] + CoA [endoplasmic reticulum membrane] + 3-oxotetracosanoyl-CoA [endoplasmic reticulum membrane]
   Genes: ELO3 [YLR372W]

44. B-hydroxyacyl-CoA dehydratase (trans-docos-2-enoyl-CoA) (reversible) (No1) (r_2172_REVNo1)
   H2O [endoplasmic reticulum membrane] + trans-docos-2-enoyl-CoA [endoplasmic reticulum membrane] + 6.3131e-11 prot_P40857 [cytoplasm] => 3-hydroxydocosanoyl-CoA [endoplasmic reticulum membrane]
   Genes: PHS1 [YJL097W]

45. elongase II or III (3-oxodocosanoyl-CoA) (No2) (r_2158No2)
   2.7778e-06 prot_P40319 [cytoplasm] + pmet_r_2158 [endoplasmic reticulum membrane] => CO2 [endoplasmic reticulum membrane] + CoA [endoplasmic reticulum membrane] + 3-oxodocosanoyl-CoA [endoplasmic reticulum membrane]
   Genes: ELO3 [YLR372W]

46. B-hydroxyacyl-CoA dehydratase (trans-icos-2-enoyl-CoA) (reversible) (No1) (r_2171_REVNo1)
   H2O [endoplasmic reticulum membrane] + trans-icos-2-enoyl-CoA [endoplasmic reticulum membrane] + 6.3131e-11 prot_P40857 [cytoplasm] => 3-hydroxyicosanoyl-CoA [endoplasmic reticulum membrane]
   Genes: PHS1 [YJL097W]

47. elongase II or III (3-oxoicosanoyl-CoA) (No2) (r_2157No2)
   pmet_r_2157 [endoplasmic reticulum membrane] + 2.7778e-06 prot_P40319 [cytoplasm] => CO2 [endoplasmic reticulum membrane] + CoA [endoplasmic reticulum membrane] + 3-oxoicosanoyl-CoA [endoplasmic reticulum membrane]
   Genes: ELO3 [YLR372W]

48. B-hydroxyacyl-CoA dehydratase (trans-octadec-2-enoyl-CoA) (reversible) (No1) (r_2170_REVNo1)
   H2O [endoplasmic reticulum membrane] + trans-octadec-2-enoyl-CoA [endoplasmic reticulum membrane] + 6.3131e-11 prot_P40857 [cytoplasm] => 3-hydroxyoctadecanoyl-CoA [endoplasmic reticulum membrane]
   Genes: PHS1 [YJL097W]

49. B-hydroxyacyl-CoA dehydratase (trans-hexadec-2-enoyl-CoA) (reversible) (No1) (r_2169_REVNo1)
   H2O [endoplasmic reticulum membrane] + trans-hexadec-2-enoyl-CoA [endoplasmic reticulum membrane] + 6.3131e-11 prot_P40857 [cytoplasm] => (S)-3-hydroxypalmitoyl-CoA [endoplasmic reticulum membrane]
   Genes: PHS1 [YJL097W]

50. peroxisomal acyl-CoA thioesterase (4:0) (No1) (r_2232No1)
   H2O [peroxisome] + butanoyl-CoA [peroxisome] + 1.5179e-06 prot_P41903 [cytoplasm] => CoA [peroxisome] + H+ [peroxisome] + butyrate [peroxisome]
   Genes: TES1 [YJR019C]

51. peroxisomal acyl-CoA thioesterase (6:0) (No1) (r_2233No1)
   H2O [peroxisome] + hexanoyl-CoA [peroxisome] + 0.023148 prot_P41903 [cytoplasm] => CoA [peroxisome] + H+ [peroxisome] + hexanoate [peroxisome]
   Genes: TES1 [YJR019C]

52. peroxisomal acyl-CoA thioesterase (16:1) (No1) (r_2234No1)
   H2O [peroxisome] + palmitoleoyl-CoA(4-) [peroxisome] + 1.5179e-06 prot_P41903 [cytoplasm] => CoA [peroxisome] + H+ [peroxisome] + palmitoleate [peroxisome]
   Genes: TES1 [YJR019C]

53. peroxisomal acyl-CoA thioesterase (18:1) (No1) (r_2235No1)
   H2O [peroxisome] + oleoyl-CoA [peroxisome] + 1.5179e-06 prot_P41903 [cytoplasm] => CoA [peroxisome] + H+ [peroxisome] + oleate [peroxisome]
   Genes: TES1 [YJR019C]

Genes: PAS_chr2-2_0107, TES1, ETR1, ELO2, ELO3, IFA38, PHS1, TSC13